A KEGG organism pathway
Organism: Gimesia maris (Prokaryotes > Bacteria > Planctomycetota > Gimesia)
Derived from the reference map by orthology, which does not show that the pathway is active here.

[Interactions and regulation (reference wiring, genes placed by orthology)]
* Orthophosphate is linked to phoR_1/phoR_2 (relation type not given).
* phoR_1/phoR_2 activates phoB/pleD_1/phoP_2 by phosphorylation.
* phoB/pleD_1/phoP_2 induces expression of phoA_1/phoA_2 and pld_2 group (pld_2, phoD, GmarT_51630 [phoD], GmarT_57070 [phoD]).
* csrA_1 group (csrA_1, csrA_2, csrA_3, csrA_4, GmarT_06050 [csrA], GmarT_11830 [csrA], GmarT_46990 [csrA], GmarT_58000 [csrA], GmarT_58730 [csrA], GmarT_59720 [csrA]) induces expression of luxQ_5.
* Copper is linked to cusS (relation type not given).
* cusS activates cusR by phosphorylation.
* cusR induces expression of GmarT_42840 [cusC], cusB and cusA.
* glnD activates glnB_1/glnB_2.
* Zinc cation/Lead is linked to zraS_2 (relation type not given).
* zraS_2 activates zraR_6/GmarT_33880 [zraR] by phosphorylation.
* glnG_1 induces expression of glnA_1 group (glnA_1, glnA_2, glnA_3, glnA_4).
* qseF induces expression of thlA.
* The complex of cheA + bdlA + cheW activates GmarT_03850 [cheY]/GmarT_25340 [cheY] and cheB2 group (cheB2, cheB, luxQ_2, luxQ_3) by phosphorylation.
* cheB2 group inhibits bdlA by demethylation.
* cheR2/luxQ_2/luxQ_3 activates bdlA by methylation.
* Oxygen is linked to fixL_4 (relation type not given).
* luxQ_4 activates GmarT_20460 [hptB]/GmarT_48660 [hptB] by phosphorylation.
* GmarT_21650 [flgM] inhibits fliA.

[Genes]
* phoR_1 (GmarT_05070): Alkaline phosphatase synthesis sensor protein PhoR [K07636; EC 2.7.13.3]
* phoR_2 (GmarT_60540): Alkaline phosphatase synthesis sensor protein PhoR [K07636; EC 2.7.13.3]
* phoB (GmarT_05130): Phosphate regulon transcriptional regulatory protein PhoB [K07658]
* pleD_1 (GmarT_21800): Response regulator PleD [K07658]
* phoP_2 (GmarT_60550): Alkaline phosphatase synthesis transcriptional regulatory protein PhoP [K07658]
* phoA_1 (GmarT_05520): Alkaline phosphatase 4 precursor [K01077; EC 3.1.3.1]
* phoA_2 (GmarT_20310): Alkaline phosphatase 4 precursor [K01077; EC 3.1.3.1]
* pld_2 (GmarT_43860): Phospholipase D precursor [K01113; EC 3.1.3.1]
* phoD (GmarT_51390): Alkaline phosphatase D precursor [K01113; EC 3.1.3.1]
* GmarT_51630: PhoD-like phosphatase [K01113; EC 3.1.3.1]
* GmarT_57070: PhoD-like phosphatase [K01113; EC 3.1.3.1]
* pstS (GmarT_05080): Phosphate-binding protein PstS precursor [K02040]
* mucD_1 (GmarT_11300): putative periplasmic serine endoprotease DegP-like precursor [K04771; EC 3.4.21.107]
* htrA_1 (GmarT_11310): Putative serine protease HtrA [K04771; EC 3.4.21.107]
* degP_1 (GmarT_11320): Periplasmic serine endoprotease DegP precursor [K04771; EC 3.4.21.107]
* degP_2 (GmarT_12500): Periplasmic serine endoprotease DegP precursor [K04771; EC 3.4.21.107]
* mucD_2 (GmarT_27570): putative periplasmic serine endoprotease DegP-like precursor [K04771; EC 3.4.21.107]
* mucD_3 (GmarT_27660): putative periplasmic serine endoprotease DegP-like precursor [K04771; EC 3.4.21.107]
* hhoB (GmarT_30160): Putative serine protease HhoB precursor [K04771; EC 3.4.21.107]
* mucD_4 (GmarT_37080): putative periplasmic serine endoprotease DegP-like precursor [K04771; EC 3.4.21.107]
* degQ_3 (GmarT_37090): Periplasmic pH-dependent serine endoprotease DegQ precursor [K04771; EC 3.4.21.107]
* degP_3 (GmarT_43200): Periplasmic serine endoprotease DegP precursor [K04771; EC 3.4.21.107]
* degP_4 (GmarT_48570): Periplasmic serine endoprotease DegP precursor [K04771; EC 3.4.21.107]
* GmarT_51620: serine endoprotease [K04771; EC 3.4.21.107]
* mucD_5 (GmarT_55550): putative periplasmic serine endoprotease DegP-like precursor [K04771; EC 3.4.21.107]
* GmarT_59060: hypothetical protein [K04771; EC 3.4.21.107]
* cusS (GmarT_20300): Sensor kinase CusS [K07644; EC 2.7.13.3]
* cusR (GmarT_20290): Transcriptional regulatory protein CusR [K07665]
* GmarT_42840: Outer membrane efflux protein [K07796]
* cusB (GmarT_42820): Cation efflux system protein CusB precursor [K07798]
* cusA (GmarT_42810): Cation efflux system protein CusA [K07787]
* fliC (GmarT_02760): B-type flagellin [K02406]
* fliA (GmarT_51140): RNA polymerase sigma factor FliA [K02405]
* pomA (GmarT_21340): Chemotaxis protein PomA [K02556]
* GmarT_06620: Tripartite tricarboxylate transporter TctA family protein [K07793]
* GmarT_19830: Tripartite tricarboxylate transporter TctA family protein [K07793]
* GmarT_06610: Tripartite tricarboxylate transporter family receptor [K07795]
* ctaA (GmarT_08560): Heme A synthase [K02259; EC 1.17.99.9]
* dnaA_1 (GmarT_00010): Chromosomal replication initiator protein DnaA [K02313]
* dnaA_2 (GmarT_09040): Chromosomal replication initiator protein DnaA [K02313]
* mprF_1 (GmarT_16870): Phosphatidylglycerol lysyltransferase [K14205; EC 2.3.2.3]
* GmarT_11540: ATP:dephospho-CoA triphosphoribosyl transferase [K05966; EC 2.4.2.52]
* maeA (GmarT_51670): NAD-dependent malic enzyme [K00027; EC 1.1.1.38]
* ybhF_1 (GmarT_04710): putative ABC transporter ATP-binding protein YbhF [K09697; EC 7.2.2.4]
* ybhF_6 (GmarT_40000): putative ABC transporter ATP-binding protein YbhF [K09697; EC 7.2.2.4]
* GmarT_04720: ABC-2 family transporter protein [K09696]
* GmarT_39990: ABC-2 family transporter protein [K09696]
* luxQ_5 (GmarT_43740): Autoinducer 2 sensor kinase/phosphatase LuxQ [K07678; EC 2.7.13.3]
* GmarT_06050: hypothetical protein [K03563]
* csrA_1 (GmarT_08190): Carbon storage regulator [K03563]
* GmarT_11830: hypothetical protein [K03563]
* csrA_2 (GmarT_27650): Carbon storage regulator [K03563]
* csrA_3 (GmarT_34050): Carbon storage regulator [K03563]
* csrA_4 (GmarT_39900): Carbon storage regulator [K03563]
* GmarT_46990: carbon storage regulator [K03563]
* GmarT_58000: hypothetical protein [K03563]
* GmarT_58730: hypothetical protein [K03563]
* GmarT_59720: carbon storage regulator [K03563]
* GmarT_27740: Flp/Fap pilin component [K02651]
* GmarT_43130: Flp/Fap pilin component [K02651]
* GmarT_11240: hypothetical protein [K02279]
* GmarT_22880: hypothetical protein [K02279]
* GmarT_27770: hypothetical protein [K02279]
* gspD_1 (GmarT_09000): Putative type II secretion system protein D precursor [K02280]
* gspD_2 (GmarT_21540): Putative type II secretion system protein D precursor [K02280]
* xpsD (GmarT_27780): Type II secretion system protein D precursor [K02280]
* GmarT_27790: cell division inhibitor MinD [K02282]
* GmarT_11220: Putative conjugal transfer protein [K02283; EC 7.4.2.8]
* GmarT_22890: Putative conjugal transfer protein [K02283; EC 7.4.2.8]
* GmarT_45410: Putative conjugal transfer protein [K02283; EC 7.4.2.8]
* GmarT_11210: Bacterial type II secretion system protein F domain protein [K12510]
* GmarT_22900: Bacterial type II secretion system protein F domain protein [K12510]
* GmarT_45400: Bacterial type II secretion system protein F domain protein [K12510]
* GmarT_11200: Bacterial type II secretion system protein F domain protein [K12511]
* GmarT_22910: Bacterial type II secretion system protein F domain protein [K12511]
* GmarT_45390: Bacterial type II secretion system protein F domain protein [K12511]
* glnD (GmarT_21590): Bifunctional uridylyltransferase/uridylyl-removing enzyme [K00990; EC 2.7.7.59]
* glnB_1 (GmarT_21600): Nitrogen regulatory protein P-II [K04751]
* glnB_2 (GmarT_21610): Nitrogen regulatory protein P-II [K04751]
* glnG_1 (GmarT_03030): Nitrogen regulation protein NR(I) [K07712]
* glnA_1 (GmarT_05530): Glutamine synthetase [K01915; EC 6.3.1.2]
* glnA_2 (GmarT_07160): Glutamine synthetase [K01915; EC 6.3.1.2]
* glnA_3 (GmarT_40310): Glutamine synthetase [K01915; EC 6.3.1.2]
* glnA_4 (GmarT_48880): putative glutamine synthetase 2 [K01915; EC 6.3.1.2]
* zraR_1 (GmarT_12960): Transcriptional regulatory protein ZraR [K02584]
* zraS_2 (GmarT_16540): Sensor protein ZraS [K07709; EC 2.7.13.3]
* zraR_6 (GmarT_27890): Transcriptional regulatory protein ZraR [K07713]
* GmarT_33880: DNA-binding transcriptional response regulator [K07713]
* qseF (GmarT_18320): Transcriptional regulatory protein QseF [K07714]
* thlA (GmarT_36830): Acetyl-CoA acetyltransferase [K00626; EC 2.3.1.9]
* rpoN (GmarT_27550): RNA polymerase sigma-54 factor [K03092]
* cheR2 (GmarT_25360): Chemotaxis protein methyltransferase Cher2 [K00575; EC 2.1.1.80]
* luxQ_2 (GmarT_18540): Autoinducer 2 sensor kinase/phosphatase LuxQ [K13924; EC 2.1.1.80, 3.1.1.61]
* luxQ_3 (GmarT_19030): Autoinducer 2 sensor kinase/phosphatase LuxQ [K13924; EC 2.1.1.80, 3.1.1.61]
* bdlA (GmarT_25330): Biofilm dispersion protein BdlA [K03406]
* cheW (GmarT_25320): Chemotaxis protein CheW [K03408]
* cheA (GmarT_25310): Chemotaxis protein CheA [K03407; EC 2.7.13.3]
* GmarT_03850: hypothetical protein [K03413]
* GmarT_25340: hypothetical protein [K03413]
* cheB2 (GmarT_25350): Chemotaxis response regulator protein-glutamate methylesterase of group 2 operon [K03412; EC 3.1.1.61, 3.5.1.44]
* cheB (GmarT_58690): Chemotaxis response regulator protein-glutamate methylesterase [K03412; EC 3.1.1.61, 3.5.1.44]
* yiaO (GmarT_46280): 2,3-diketo-L-gulonate-binding periplasmic protein YiaO precursor [K11688]
* GmarT_46260: 2,3-diketo-L-gulonate TRAP transporter small permease protein YiaM [K11689]
* siaT (GmarT_46270): Sialic acid TRAP transporter permease protein SiaT [K11690]
* tdiR (GmarT_36730): Transcriptional regulatory protein TdiR [K13041]
* fixL_4 (GmarT_39490): Sensor protein FixL [K14986; EC 2.7.13.3]
* crp_1 (GmarT_12880): cAMP receptor protein [K10914]
* crp_2 (GmarT_18710): cAMP receptor protein [K10914]
* ntcA (GmarT_60150): Global nitrogen regulator [K10914]
* qcrB (GmarT_15160): Menaquinol-cytochrome c reductase cytochrome b subunit [K00412]
* petB (GmarT_24070): Cytochrome b6 [K00412]
* cydA (GmarT_50350): Cytochrome bd ubiquinol oxidase subunit 1 [K00425; EC 7.1.1.7]
* appB (GmarT_50360): Cytochrome bd-II ubiquinol oxidase subunit 2 [K00426; EC 7.1.1.7]
* GmarT_56660: Outer membrane efflux protein [K12340]
* GmarT_60060: Outer membrane efflux protein [K12340]
* luxQ_4 (GmarT_36720): Autoinducer 2 sensor kinase/phosphatase LuxQ [K20974; EC 2.7.13.3]
* GmarT_20460: Hpt domain protein [K20976]
* GmarT_48660: hypothetical protein [K20976]
* GmarT_21650: Anti-sigma-28 factor, FlgM [K02398]
* srrB (GmarT_27480): Sensor protein SrrB
* GmarT_37850: Bacterial type II and III secretion system protein

The pathway described above: Two-component system - Gimesia maris
KEGG pathway gmr02020
Class: Environmental Information Processing > Signal transduction

Two-component signal transduction systems enable bacteria to sense, respond, and adapt to changes in their environment or in their intracellular state. Each two-component system consists of a sensor protein-histidine kinase (HK) and a response regulator (RR). In the prototypical two-component pathway, the sensor HK phosphorylates its own conserved His residue in response to a signal(s) in the environment. Subsequently, the phosphoryl group of HK is transferred onto a specific Asp residue on the RR. The activated RR can then effect changes in cellular physiology, often by regulating gene expression. Two-component pathways thus often enable cells to sense and respond to stimuli by inducing changes in transcription.
